Organism: Ordospora colligata OC4. Proteins placed by automatic annotation (unreviewed entries).

Other members. Genes: M896_041190 (A0A0B2ULK5)

Pathway: selenocysteinyl-tRNA(Sec) biosynthesis (aminoacyl-trna biosynthesis) in Ordospora colligata OC4.
